Pathway: Purine metabolism - Singulisphaera chitinilytica PoT
KEGG pathway scht00230
Organism: Singulisphaera chitinilytica PoT
Derived from the reference map by orthology, which does not show that the pathway is active here.
Only part of this genome's gene assignments is listed here.
Class: Metabolism > Nucleotide metabolism

## Reactions
* Sulfate => Adenylyl sulfate. ATP + Sulfate <=> Diphosphate + Adenylyl sulfate (R00529, EC 2.7.7.4). Catalysed by sulfate adenylyltransferase subunit 2: cysD (ACOYYX_05495).
